Organism: Phyllostachys edulis
Source: MapMan bin assignment (PLAZA 5.0)

Genes assigned to this bin (1):
- PH02Gene32984

MapMan bin: Cytoskeleton organisation > microtubular network > microtubule Tubulin heterodimer formation > Augmin gamma-Tubulin Ring Complex recruiting complex > accessory component EDE1
Identifier: 20.1.2.2.9
Parent bin: Cytoskeleton organisation > microtubular network > microtubule Tubulin heterodimer formation > Augmin gamma-Tubulin Ring Complex recruiting complex
